siroheme biosynthesis

Organism: Solanum lycopersicum
Source: LycoCyc Gramene table (computationally predicted pathway/genome database)

Identifier: PWY-5194
Pathway class: Porphyrin Compound Biosynthesis
Linked pathways: uroporphyrinogen-III -> tetrapyrrole biosynthesis I
Evidence in the reference record: experimental

Summary (from the reference record of this pathway):
General background: Siroheme is an iron-containing isobacteriochlorin, a modified tetrapyrrole similar in structure to both heme and chlorophyll that was discovered in 1973 [PMID 4583265]. Siroheme is covalently coupled to an iron-sulfur cluster ([FeS]) to form an electronically integrated metallo-cofactor for delivering electrons to substrate. Siroheme biosynthesis starts by the same route as other tetrapyrroles (see tetrapyrrole biosynthesis I (from glutamate)) and branches out on the intermediate uroporphyrinogen-III. Methylation of uroporphyrinogen-III directs it toward siroheme biosynthesis (this pathway), a heme-like prosthetic group that is found in only two but indispensable plant enzymes, sulfite and nitrite reductases [PMID 9006913]. On the other side decarboxylation of uroporphyrinogen-III results in chlorophyllide a biosynthesis I (aerobic, light-dependent) [PMID 14633982] and/or heme biosynthesis II (anaerobic) [PMID 17416636]. About the pathway: For siroheme synthesis, methylation occurs at positions 2 and 7, forming dihydrosirohydrochlorin (also known as precorrin-2) [PMID 8953249] [PMID 9006913]. The enzyme that catalyzes this reaction(s), uroporphyrin III methyltransferase, requires S-adenosyl-L-methionine as a methyl donor, and has been located in the chloroplast which coincides with the localization of other tetrapyrrole biosynthetic enzymes as well as sulfite and nitrite reductase, for which siroheme constitutes a prosthetic group. For instance, through nitrate metabolism many diverse responses at the mRNA level in Arabidopsis thaliana have been demonstrated to occur that involve various enzymes of essential metabolic and signaling pathways [PMID 10948265]. In contrast to the trifunctional counterpart enzyme in bacteria the corresponding steps in plants are catalyzed by single enzymes [PMID 9006913]. The second step of the three step pathway to siroheme, the oxidation of precorrin-2 to sirohydrochlorin is catalyzed by precorrin-2 dehydrogenase, an enzyme that has not yet been characterized in plants. The final step, the chalation of ferrous iron to sirohydrochlorin forming siroheme is catalyzed by sirohydrochlorin ferrochelatase possessing an integral Fe-S center which has been discussed as indication to the close association with the metabolism of sulfur and iron [PMID 15545265].

Reaction steps:
1. S-adenosyl-L-methionine + uroporphyrinogen-III => H+ + S-adenosyl-L-homocysteine + precorrin-1 (EC 2.1.1.107; UROPORIIIMETHYLTRANSA-RXN)
   enzyme: uroporphyrin-III C-methyltransferase, encoded by SGN-U572308
2. S-adenosyl-L-methionine + precorrin-1 => S-adenosyl-L-homocysteine + precorrin-2 (EC 2.1.1.107; RXN-8675)
   enzyme: uroporphyrin-III C-methyltransferase, encoded by SGN-U572308
3. precorrin-2 + NAD+ => 2 H+ + sirohydrochlorin + NADH (EC 1.3.1.76; DIMETHUROPORDEHYDROG-RXN)
   no enzyme is linked to this step in the database
4. sirohydrochlorin + Fe2+ => 2 H+ + siroheme (EC 4.99.1.4; SIROHEME-FERROCHELAT-RXN)
   enzyme: sirohydrochlorin ferrochelatase, encoded by SGN-U570104

Genes (2): SGN-U572308, SGN-U570104
